# Nucleotide excision repair - Brettanomyces nanus
KEGG pathway bnn03420
Organism: Brettanomyces nanus (Eukaryotes > Fungi > Ascomycetes > Pichiomycetes)
Derived from the reference map by orthology, which does not show that the pathway is active here.
Class: Genetic Information Processing > Replication and repair

Genes:
  FOA43_000250: uncharacterized protein [K03657; EC 5.6.2.4]
  FOA43_001196: uncharacterized protein [K03868; EC 2.3.2.32]
  FOA43_003475: uncharacterized protein [K10838]
  FOA43_003490: uncharacterized protein [K10839]
  FOA43_003858: uncharacterized protein [K10570]
  FOA43_003908: uncharacterized protein [K10841]
  RPB1 (FOA43_002894): DNA-directed RNA polymerase II subunit rpb1 [K03006; EC 2.7.7.6]
  RPB2 (FOA43_001349): DNA-dependent RNA polymerase II [K03010; EC 2.7.7.6]
  RPB3 (FOA43_001504): 45 kDa subunit of RNA polymerase II [K03011]
  FOA43_000068: uncharacterized protein [K03012]
  RPB5 (FOA43_002948): DNA-directed RNA polymerases II 24 kDa polypeptide (RNA polymerase II subunit 5) [K03013]
  FOA43_001153: uncharacterized protein [K03014]
  RPB7 (FOA43_001347): DNA-directed RNA polymerase II subunit [K03015]
  RPB8 (FOA43_004595): DNA-directed RNA polymerases I, II, and III subunit RPABC3 [K03016]
  RPB9 (FOA43_003684): DNA-directed RNA polymerase II core subunit rpb9 [K03017]
  RPB10 (FOA43_003271): DNA-directed RNA Polymerase II subunit L [K03007]
  RPB11 (FOA43_002729): DNA-directed RNA polymerase II core subunit [K03008]
  KIN28 (FOA43_000622): TFIIH complex serine/threonine-protein kinase subunit kin28 [K02202; EC 2.7.11.22, 2.7.11.23]
  FOA43_003077: uncharacterized protein [K10842]
  FOA43_002901: uncharacterized protein [K06634]
  SSL2 (FOA43_001817): DNA repair helicase RAD25 [K10843; EC 5.6.2.4]
  RAD3 (FOA43_001855): TFIIH/NER complex ATP-dependent 5'-3' DNA helicase subunit [K10844; EC 5.6.2.3]
  TFB5 (FOA43_003395): TFIIH complex subunit tfb5 [K10845]
  FOA43_003793: uncharacterized protein [K03141]
  FOA43_000436: uncharacterized protein [K03142]
  FOA43_000421: uncharacterized protein [K03143]
  FOA43_002261: uncharacterized protein [K03144]
  FOA43_002550: uncharacterized protein [K10846]
  FOA43_003016: uncharacterized protein [K10847]
  FOA43_004068: uncharacterized protein [K10739]
  FOA43_001355: uncharacterized protein [K10740]
  FOA43_004527: uncharacterized protein [K10848; EC 3.1.-.-]
  FOA43_001987: uncharacterized protein [K10849]
  POL3 (FOA43_002755): DNA-directed DNA polymerase delta [K02327; EC 2.7.7.7]
  FOA43_000904: uncharacterized protein [K02328]
  FOA43_003078: uncharacterized protein [K03504]
  FOA43_001252: uncharacterized protein [K02324; EC 2.7.7.7]
  FOA43_002699: uncharacterized protein [K02325; EC 2.7.7.7]
  FOA43_001601: uncharacterized protein [K02326; EC 2.7.7.7]
  FOA43_002964: uncharacterized protein [K04802]
  FOA43_001622: uncharacterized protein [K10754]
  RFC4 (FOA43_002877): replication factor C subunit 4 [K10755]
  FOA43_001923: uncharacterized protein [K10755]
  RFC3 (FOA43_003023): Subunit of heteropentameric Replication factor C (RF-C) [K10756]
  FOA43_002369: uncharacterized protein [K10756]
  FOA43_003643: uncharacterized protein [K10747; EC 6.5.1.1, 6.5.1.6, 6.5.1.7]
